Peptidoglycan biosynthesis in Mariniphaga sediminis

Class: Cell wall biogenesis. Proteins placed by automatic annotation (unreviewed entries).

Member: D-alanine--D-alanine ligase (EC 6.3.2.4). Genes: ddl (D1164_17260, A0A399CXE6)
  2 D-alanine + ATP = D-alanyl-D-alanine + ADP + phosphate + H(+) [RHEA:11224]
Member: UDP-N-acetylmuramate dehydrogenase (EC 1.3.1.98). Genes: murB (D1164_03975, A0A399D9F0)
  UDP-N-acetyl-alpha-D-muramate + NADP(+) = UDP-N-acetyl-3-O-(1-carboxyvinyl)-alpha-D-glucosamine + NADPH + H(+) [RHEA:12248]
Member: glutamate racemase (EC 5.1.1.3). Genes: murI (D1164_04200, A0A399D5F4)
  L-glutamate = D-glutamate [RHEA:12813]
Member: UDP-N-acetylmuramoyl-L-alanine--D-glutamate ligase (EC 6.3.2.9). Genes: murD (D1164_03065, A0A399D4L6)
  UDP-N-acetyl-alpha-D-muramoyl-L-alanine + D-glutamate + ATP = UDP-N-acetyl-alpha-D-muramoyl-L-alanyl-D-glutamate + ADP + phosphate + H(+) [RHEA:16429]
Member: UDP-N-acetylglucosamine 1-carboxyvinyltransferase (EC 2.5.1.7). Genes: murA (D1164_12070, A0A399CZC5)
  phosphoenolpyruvate + UDP-N-acetyl-alpha-D-glucosamine = UDP-N-acetyl-3-O-(1-carboxyvinyl)-alpha-D-glucosamine + phosphate [RHEA:18681]
Member: UDP-N-acetylmuramate--L-alanine ligase (EC 6.3.2.8). Genes: murC (D1164_03050, A0A399D526)
  UDP-N-acetyl-alpha-D-muramate + L-alanine + ATP = UDP-N-acetyl-alpha-D-muramoyl-L-alanine + ADP + phosphate + H(+) [RHEA:23372]
Member: UDP-N-acetylmuramoyl-L-alanyl-D-glutamate--2,6-diaminopimelate ligase (EC 6.3.2.13). Genes: murE (D1164_03075, A0A399D7L2)
  UDP-N-acetyl-alpha-D-muramoyl-L-alanyl-D-glutamate + meso-2,6-diaminopimelate + ATP = UDP-N-acetyl-alpha-D-muramoyl-L-alanyl-gamma-D-glutamyl-meso-2,6-diaminopimelate + ADP + phosphate + H(+) [RHEA:23676]
Member: UDP-N-acetylmuramoyl-tripeptide--D-alanyl-D-alanine ligase (EC 6.3.2.10). Genes: murF (D1164_01995, A0A399D6I5)
  D-alanyl-D-alanine + UDP-N-acetyl-alpha-D-muramoyl-L-alanyl-gamma-D-glutamyl-meso-2,6-diaminopimelate + ATP = UDP-N-acetyl-alpha-D-muramoyl-L-alanyl-gamma-D-glutamyl-meso-2,6-diaminopimeloyl-D-alanyl-D-alanine + ADP + phosphate + H(+) [RHEA:28374]
Member: phospho-N-acetylmuramoyl-pentapeptide-transferase (EC 2.7.8.13). Genes: mraY (D1164_03070, A0A399D8Q1)
  UDP-N-acetyl-alpha-D-muramoyl-L-alanyl-gamma-D-glutamyl-meso-2,6-diaminopimeloyl-D-alanyl-D-alanine + di-trans,octa-cis-undecaprenyl phosphate = di-trans,octa-cis-undecaprenyl diphospho-N-acetyl-alpha-D-muramoyl-L-alanyl-D-glutamyl-meso-2,6-diaminopimeloyl-D-alanyl-D-alanine + UMP [RHEA:28386]
Member: undecaprenyldiphospho-muramoylpentapeptide beta-N-acetylglucosaminyltransferase (EC 2.4.1.227). Genes: murG (D1164_03055, A0A399D4V0)
  di-trans,octa-cis-undecaprenyl diphospho-N-acetyl-alpha-D-muramoyl-L-alanyl-D-glutamyl-meso-2,6-diaminopimeloyl-D-alanyl-D-alanine + UDP-N-acetyl-alpha-D-glucosamine = di-trans,octa-cis-undecaprenyl diphospho-[N-acetyl-alpha-D-glucosaminyl-(1->4)]-N-acetyl-alpha-D-muramoyl-L-alanyl-D-glutamyl-meso-2,6-diaminopimeloyl-D-alanyl-D-alanine + UDP + H(+) [RHEA:31227]
Other members. Genes: D1164_04005 (A0A399D4B7), D1164_04000 (A0A399D5C3)
